LPS lipid A biosynthesis in Halomonas caseinilytica

Class: Bacterial outer membrane biogenesis. Proteins placed by automatic annotation (unreviewed entries).

Member: glucosamine-1-phosphate N-acetyltransferase (EC 2.3.1.157); UDP-N-acetylglucosamine diphosphorylase (EC 2.7.7.23). Genes: glmU (SAMN05192556_106161, A0A1M6WIE1)
  alpha-D-glucosamine 1-phosphate + acetyl-CoA = N-acetyl-alpha-D-glucosamine 1-phosphate + CoA + H(+) [RHEA:13725]
  N-acetyl-alpha-D-glucosamine 1-phosphate + UTP + H(+) = UDP-N-acetyl-alpha-D-glucosamine + diphosphate [RHEA:13509]
Member: UDP-3-O-(3-hydroxymyristoyl)glucosamine N-acyltransferase (EC 2.3.1.191). Genes: lpxD (SAMN05192556_102137, A0A1M6QUR7)
  a UDP-3-O-[(3R)-3-hydroxyacyl]-alpha-D-glucosamine + a (3R)-hydroxyacyl-[ACP] = a UDP-2-N,3-O-bis[(3R)-3-hydroxyacyl]-alpha-D-glucosamine + holo-[ACP] + H(+) [RHEA:53836]
Member: lipid-A-disaccharide synthase (EC 2.4.1.182). Genes: lpxB (SAMN05192556_102140, A0A1M6QUY5)
  a lipid X + a UDP-2-N,3-O-bis[(3R)-3-hydroxyacyl]-alpha-D-glucosamine = a lipid A disaccharide + UDP + H(+) [RHEA:67828]
